Porphyrin and chlorophyll metabolism in unclassified Parabacteroides (metagenomic species pangenome msp_0316)
Subsystem of Gut microbiome atlas model msp_0316, a genome-scale metabolic model of unclassified Parabacteroides (metagenomic species pangenome msp_0316). It holds 33 reactions.
The model file names no subsystems; reactions are grouped by the subsystem or pathway that their identifiers have in BiGG, VMH, KEGG or MetaCyc, so a group may be only a fragment of its pathway.

1. 5-Aminolevulinate hydro-lyase(adding 5-aminolevulinate and (rxn00029), EC 4.2.1.24
   2 5-Aminolevulinate → 2 H2O + H+ + Porphobilinogen  (cytosol)

2. Porphobilinogen ammonia-lyase (polymerizing) (rxn00060), EC 2.5.1.61, 4.3.1.8
   H2O + 4 Porphobilinogen → 4 NH3 + Hydroxymethylbilane  (cytosol)

3. Hydroxymethylbilane hydro-lyase(cyclizing) (rxn02264), EC 4.2.1.75
   Hydroxymethylbilane ⇌ H2O + UroporphyrinogenIII  (cytosol)

4. (S)-4-Amino-5-oxopentanoate 4,5-aminomutase (rxn01629), EC 5.4.3.8
   5-Aminolevulinate ⇌ L-Glutamate1-semialdehyde  (cytosol)

5. L-glutamate-semialdehyde: NADP+ (rxn06591), EC 1.2.1.70
   NADPH + H+ + L-Glutamyl-tRNA-Glu ⇌ NADP + L-Glutamate1-semialdehyde + tRNA-Glu  (cytosol)

6. L-Glutamate:tRNA(Glu) ligase (AMP-forming) (rxn06937), EC 6.1.1.17, 6.1.1.24
   ATP + L-Glutamate + H+ + tRNA-Glu → PPi + AMP + L-Glutamyl-tRNA-Glu  (cytosol)

7. Nicotinate-nucleotide:dimethylbenzimidazole (rxn02897), EC 2.4.2.21
   Nicotinate ribonucleotide + Dimethylbenzimidazole ⇌ H+ + Niacin + alpha-Ribazole 5'-phosphate  (cytosol)

8. alpha-ribazole 5-phosphate phosphatase (rxn03150), EC 3.1.3.73
   H2O + alpha-Ribazole 5'-phosphate → Phosphate + H+ + alpha-Ribazole  (cytosol)

9. Adenosylcobalamin 5'-phosphate synthase (rxn03538), EC 2.7.8.26
   alpha-Ribazole + Adenosylcobinamide-GDP ⇌ GMP + Calomide  (cytosol)

10. cob(I)alamin adenosyltransferase (rxn08194), EC 2.5.1.17
   ATP + Cbl ⇌ Calomide + Triphosphate  (cytosol)

11. ATP:cob(I)yrinic acid-a,c-diamide Cobeta-adenosyltransferase (rxn03535), EC 2.5.1.17
   Triphosphate + Adenosyl cobyrinate diamide → ATP + Cob(I)yrinate diamide  (cytosol)

12. ATP:cobinamide Cobeta-adenosyltransferase (rxn05029), EC 2.5.1.17
   Triphosphate + Adenosyl cobinamide → ATP + Cobinamide  (cytosol)

13. precorrin-6Y:NADP+ oxidoreductase (rxn03492), EC 1.3.1.54
   NADP + Precorrin 6B ⇌ NADPH + H+ + Precorrin 6A  (cytosol)

14. adenosylcobyric acid synthase (glutamine-hydrolysing) (rxn03540), EC 6.3.5.10
   4 H2O + 4 ATP + 4 L-Glutamine + Adenosyl cobyrinate diamide ⇌ 4 ADP + 4 Phosphate + 4 L-Glutamate + 4 H+ + Adenosylcobyric acid  (cytosol)

15. rxn06887, EC 6.3.5.9
   2 H2O + 2 ATP + 2 L-Glutamine + Hydrogenobyrinate ⇌ 2 ADP + 2 Phosphate + 2 L-Glutamate + 2 H+ + Hydrogenobyrinate diamide  (cytosol)

16. rxn06979, EC 6.3.1.-
   2 H2O + 2 ATP + 2 L-Glutamine + Cobyrinate ⇌ 2 ADP + 2 Phosphate + 2 L-Glutamate + 2 H+ + Cob(II)yrinate diamide  (cytosol)

17. cobaltochelatase (rxn10476), EC 6.6.1.2
   H2O + ATP + Co2+ + Hydrogenobyrinate diamide ⇌ ADP + Phosphate + 2 H+ + Cob(II)yrinate diamide  (cytosol)

18. adenosylcobyric acid:(R)-1-aminopropan-2-yl phosphate ligase (rxn04384), EC 6.3.1.10
   ATP + (R)-1-Aminopropan-2-yl phosphate + Adenosylcobyric acid ⇌ ADP + Phosphate + 2 H+ + Adenosyl cobinamide phosphate  (cytosol)

19. Adenosyl cobinamide kinase (rxn03536), EC 2.7.1.156
   ADP + H+ + Adenosyl cobinamide phosphate → ATP + Adenosyl cobinamide  (cytosol)

20. adenosylcobyric acid:(R)-1-aminopropan-2-ol ligase (ADP-forming) (rxn05054), EC 6.3.1.10
   ADP + Phosphate + H+ + Adenosyl cobinamide → ATP + 1-Aminopropan-2-ol + Adenosylcobyric acid  (cytosol)

21. Adenosyl cobinamide phosphate guanyltransferase (rxn03537), EC 2.7.7.62
   GTP + H+ + Adenosyl cobinamide phosphate ⇌ PPi + Adenosylcobinamide-GDP  (cytosol)

22. rxn04413, EC 2.7.1.156
   GDP + H+ + Adenosyl cobinamide phosphate → GTP + Adenosyl cobinamide  (cytosol)

23. sirohydrochlorin cobalt-lyase (rxn04045), EC 4.99.1.3
   Cobalt-precorrin 2 → 2 H+ + Co2+ + Sirohydrochlorin  (cytosol)

24. precorrin-6A reductase (rxn04050), EC 1.3.1.54
   NADPH + H+ + Cobalt-precorrin 6 ⇌ NADP + Cobalt-precorrin 6B  (cytosol)

25. L-threonine-O-3-phosphate carboxy-lyase (rxn04385), EC 4.1.1.81
   H+ + L-Threonine phosphate → CO2 + (R)-1-Aminopropan-2-yl phosphate  (cytosol)

26. Protoporphyrin ferro-lyase (rxn00224), EC 4.99.1.1
   Protoporphyrin + Fe2+ → Heme + 2 H+  (cytosol)

27. Protoporphyrinogen-IX:oxygen oxidoreductase (rxn02304), EC 1.3.3.4
   3 O2 + 2 ProtoporphyrinogenIX → 6 H2O + 2 Protoporphyrin  (cytosol)

28. S-Adenosyl-L-methionine:1-precorrin-6Y C5,15-methyltransferase (rxn03491), EC 2.1.1.132
   2 S-Adenosyl-L-methionine + Precorrin 6B ⇌ CO2 + 2 S-Adenosyl-homocysteine + 2 H+ + Precorrin 8  (cytosol)

29. S-Adenosyl-L-methionine:precorrin-3B C17-methyltransferase (rxn03513), EC 2.1.1.131
   S-Adenosyl-L-methionine + Precorrin 3B ⇌ S-Adenosyl-homocysteine + 2 H+ + Precorrin 4  (cytosol)

30. precorrin-3B C17-methyltransferase (rxn04047), EC 2.1.1.131
   S-Adenosyl-L-methionine + Cobalt-precorrin 3 ⇌ S-Adenosyl-homocysteine + H+ + Cobalt-precorrin 4  (cytosol)

31. rxn07587, EC 2.1.1.195
   S-Adenosyl-homocysteine + H+ + Cobalt-precorrin 6 → S-Adenosyl-L-methionine + Cobalt-precorrin 5B  (cytosol)

32. coproporphyrinogen-III:S-adenosyl-L-methionine (rxn04704), EC 1.3.99.22
   2 S-Adenosyl-L-methionine + CoproporphyrinogenIII ⇌ 2 CO2 + 2 L-Methionine + ProtoporphyrinogenIX + 2 5'-Deoxyadenosine  (cytosol)

33. rxn07586, EC 3.7.1.12
   H+ + Acetaldehyde + Cobalt-precorrin 5B → H2O + Cobalt-precorrin 5  (cytosol)